Organism: Deinococcus aerius. Proteins placed by automatic annotation (unreviewed entries).

Sub-pathway: (S)-malate from isocitrate
Step 2 of 2: malate synthase (EC 2.3.3.9). Genes: DAERI_080051 (A0A2I9D735)
  glyoxylate + acetyl-CoA + H2O = (S)-malate + CoA + H(+) [RHEA:18181]

Pathway: glyoxylate cycle (carbohydrate metabolism) in Deinococcus aerius.
